# Lipid metabolism > glycerolipid biosynthesis > phosphatidylglycerol > phosphatidylglycerophosphate phosphatase (PGPP)

Organism: Quercus lobata
Source: MapMan bin assignment (PLAZA 5.0)

Genes assigned to this bin (1):
- QL08p044016

Identifier: 5.2.7.3
Parent bin: Lipid metabolism > glycerolipid biosynthesis > phosphatidylglycerol
